Organism: Triticum turgidum
Source: MapMan bin assignment (PLAZA 5.0)

Genes assigned to this bin (4):
TRITD3Bv1G154830, TRITD1Bv1G203210, TRITD3Av1G174210, TRITD1Av1G218090

MapMan bin: Protein modification > phosphorylation > protein serine/threonine phosphatase superfamily > PPP Fe-Zn-dependent phosphatase families > PP6-class phosphatase
Identifier: 18.4.25.1.5
Parent bin: Protein modification > phosphorylation > protein serine/threonine phosphatase superfamily > PPP Fe-Zn-dependent phosphatase families
